# Monobactam biosynthesis - Actinobacillus arthritidis
KEGG pathway aart00261
Organism: Actinobacillus arthritidis (Prokaryotes > Bacteria > other Gammaproteobacteria > Actinobacillus)
The steps and any description are KEGG's general ones. This genome's genes are matched to them by orthology.
Class: Metabolism > Biosynthesis of other secondary metabolites

Monobactams are beta-lactam antibiotics containing a monocyclic beta-lactam nucleus, which is structurally different from penicillin and cephalosporin core structures with another fused ring. This diagram shows biosynthesis of nocardicin A, a naturally occurring monobactam, via the pentapeptide formed by condensation of L-4-hydroxyphenylglycine (L-pHPG), L-arginine and L-serine. Other naturally occurring monobactams are also shown but the biosynthetic pathway is not yet fully characterized. Sulfazecin and other 3-aminomonobactamic acid derivatives are derived from serine or threonine, and tabtoxinine-beta-lactam is a phytotoxin. Aztreonam, a synthetic monobactam originally isolated as SQ 26,180 from Chromobacterium violaceum, is the first clinically used monobactam.

Reactions
* L-Aspartate => 4-Phospho-L-aspartate. ATP + L-Aspartate <=> ADP + 4-Phospho-L-aspartate (R00480, EC 2.7.2.4). Catalysed by aspartate kinase: lysC (NYR89_03870).
* Sulfate => Adenylyl sulfate. ATP + Sulfate <=> Diphosphate + Adenylyl sulfate (R00529, EC 2.7.7.4). Catalysed by sulfate adenylyltransferase subunit 1: NYR89_10570.
* (2S,4S)-4-Hydroxy-2,3,4,5-tetrahydrodipicolinate => 2,3,4,5-Tetrahydrodipicolinate. 2,3,4,5-Tetrahydrodipicolinate + NAD+ + H2O <=> (2S,4S)-4-Hydroxy-2,3,4,5-tetrahydrodipicolinate + NADH + H+ (R04198, EC 1.17.1.8). Catalysed by 4-hydroxy-tetrahydrodipicolinate reductase: dapB (NYR89_03760).
* (2S,4S)-4-Hydroxy-2,3,4,5-tetrahydrodipicolinate => 2,3,4,5-Tetrahydrodipicolinate. 2,3,4,5-Tetrahydrodipicolinate + NADP+ + H2O <=> (2S,4S)-4-Hydroxy-2,3,4,5-tetrahydrodipicolinate + NADPH + H+ (R04199, EC 1.17.1.8). Catalysed by 4-hydroxy-tetrahydrodipicolinate reductase: dapB.

Other genes on the map
* asd (NYR89_00025): aspartate-semialdehyde dehydrogenase [K00133; EC 1.2.1.11]
